A KEGG organism pathway
Organism: Kitasatospora sp. MMS16-BH015 (Prokaryotes > Bacteria > Actinomycetota > Kitasatospora)
Derived from the reference map by orthology, which does not show that the pathway is active here.
Only part of this genome's gene assignments is listed here.

Reaction sequence 1 (genes listed for only part of it):
1) Phosphoenolpyruvate + D-Erythrose 4-phosphate => 2-Dehydro-3-deoxy-D-arabino-heptonate 7-phosphate. Phosphoenolpyruvate + D-Erythrose 4-phosphate + H2O <=> 2-Dehydro-3-deoxy-D-arabino-heptonate 7-phosphate + Orthophosphate (R01826, EC 2.5.1.54). Catalysed by 3-deoxy-7-phosphoheptulonate synthase: CFP65_1905, CFP65_3613, CFP65_4196, CFP65_4353.
2) 2-Dehydro-3-deoxy-D-arabino-heptonate 7-phosphate => 3-Dehydroquinate. 2-Dehydro-3-deoxy-D-arabino-heptonate 7-phosphate <=> 3-Dehydroquinate + Orthophosphate (R03083, EC 4.2.3.4). Catalysed by 3-dehydroquinate synthase: CFP65_1046.
3) 3-Dehydroquinate <=> 3-Dehydroshikimate. 3-Dehydroquinate <=> 3-Dehydroshikimate + H2O (R03084, EC 4.2.1.10). Catalysed by 3-dehydroquinate dehydratase II: CFP65_1045.
4) 3-Dehydroshikimate <=> Shikimate. Reaction R02413.
5) Shikimate => Shikimate 3-phosphate. ATP + Shikimate <=> ADP + Shikimate 3-phosphate (R02412, EC 2.7.1.71). Catalysed by shikimate kinase: CFP65_1047, CFP65_3608.
6) Shikimate 3-phosphate <=> 5-O-(1-Carboxyvinyl)-3-phosphoshikimate. Phosphoenolpyruvate + Shikimate 3-phosphate <=> Orthophosphate + 5-O-(1-Carboxyvinyl)-3-phosphoshikimate (R03460, EC 2.5.1.19). Catalysed by 3-phosphoshikimate 1-carboxyvinyltransferase: CFP65_3597, CFP65_4877.
7) 5-O-(1-Carboxyvinyl)-3-phosphoshikimate => Chorismate. 5-O-(1-Carboxyvinyl)-3-phosphoshikimate <=> Chorismate + Orthophosphate (R01714, EC 4.2.3.5). Catalysed by chorismate synthase: CFP65_1048.

Reaction sequence 2:
1) Chorismate => Anthranilate. Chorismate + Ammonia <=> Anthranilate + Pyruvate + H2O (R00985, EC 4.1.3.27). Catalysed by anthranilate synthase component I: CFP65_1766. Alternatively: Chorismate + L-Glutamine <=> Anthranilate + Pyruvate + L-Glutamate (R00986, EC 4.1.3.27). Catalysed by anthranilate synthase component I: CFP65_1766.
2) Anthranilate <=> N-(5-Phospho-D-ribosyl)anthranilate. N-(5-Phospho-D-ribosyl)anthranilate + Diphosphate <=> Anthranilate + 5-Phospho-alpha-D-ribose 1-diphosphate (R01073, EC 2.4.2.18). Catalysed by anthranilate phosphoribosyltransferase: CFP65_1934, CFP65_5717.
3) N-(5-Phospho-D-ribosyl)anthranilate <=> 1-(2-Carboxyphenylamino)-1-deoxy-D-ribulose 5-phosphate (R03509, EC 5.3.1.24). Catalysed by phosphoribosylanthranilate isomerase: CFP65_3389, CFP65_5720; phosphoribosyl isomerase A: CFP65_1774.
4) 1-(2-Carboxyphenylamino)-1-deoxy-D-ribulose 5-phosphate <=> Indoleglycerol phosphate. 1-(2-Carboxyphenylamino)-1-deoxy-D-ribulose 5-phosphate <=> Indoleglycerol phosphate + CO2 + H2O (R03508, EC 4.1.1.48). Catalysed by indole-3-glycerol phosphate synthase: CFP65_1762.
5) Indoleglycerol phosphate <=> L-Tryptophan. L-Serine + Indoleglycerol phosphate <=> L-Tryptophan + D-Glyceraldehyde 3-phosphate + H2O (R02722, EC 4.2.1.20). Catalysed by tryptophan synthase alpha chain: CFP65_1760, CFP65_5714; tryptophan synthase beta chain: CFP65_1761, CFP65_5715; tryptophan synthase beta chain: CFP65_5780.

Reaction sequence 3:
1) Chorismate <=> Prephenate (R01715, EC 5.4.99.5). Catalysed by chorismate mutase: CFP65_2564.
2) Prephenate => Phenylpyruvate. Prephenate <=> Phenylpyruvate + H2O + CO2 (R01373, EC 4.2.1.51). Catalysed by prephenate dehydratase: CFP65_3985.
3) Phenylpyruvate <=> L-Phenylalanine. L-Phenylalanine + 2-Oxoglutarate <=> Phenylpyruvate + L-Glutamate (R00694, EC 2.6.1.1, 2.6.1.9). Catalysed by aspartate aminotransferase: CFP65_2998; histidinol-phosphate aminotransferase: CFP65_1221, CFP65_1778, CFP65_3473, CFP65_3905, CFP65_5432, CFP65_5548.

Reaction sequence 4:
1) Chorismate <=> Prephenate. Reaction R01715 (CFP65_2564), as in step 1 of reaction sequence 3.
2) Prephenate <=> 3-(4-Hydroxyphenyl)pyruvate. Prephenate + NAD+ <=> 3-(4-Hydroxyphenyl)pyruvate + CO2 + NADH + H+ (R01728, EC 1.3.1.12). Catalysed by prephenate dehydrogenase: CFP65_5683.
3) 3-(4-Hydroxyphenyl)pyruvate <=> L-Tyrosine. L-Tyrosine + 2-Oxoglutarate <=> 3-(4-Hydroxyphenyl)pyruvate + L-Glutamate (R00734, EC 2.6.1.1, 2.6.1.9). Catalysed by aspartate aminotransferase: CFP65_2998; histidinol-phosphate aminotransferase: CFP65_1221, CFP65_1778, CFP65_3473, CFP65_3905, CFP65_5432, CFP65_5548.

Further reactions:
  L-Arogenate => L-Phenylalanine. L-Arogenate <=> L-Phenylalanine + H2O + CO2 (R00691, EC 4.2.1.51). Catalysed by prephenate dehydratase: CFP65_3985.
  Indoleglycerol phosphate <=> Indole. Indoleglycerol phosphate <=> Indole + D-Glyceraldehyde 3-phosphate (R02340, EC 4.2.1.20). Catalysed by tryptophan synthase alpha chain: CFP65_1760, CFP65_5714; tryptophan synthase beta chain: CFP65_1761, CFP65_5715; tryptophan synthase beta chain: CFP65_5780.
  Indole => L-Tryptophan. L-Serine + Indole <=> L-Tryptophan + H2O (R00674, EC 4.2.1.20). Catalysed by tryptophan synthase alpha chain: CFP65_1760, CFP65_5714; tryptophan synthase beta chain: CFP65_1761, CFP65_5715; tryptophan synthase beta chain: CFP65_5780.

This pathway is Phenylalanine, tyrosine and tryptophan biosynthesis - Kitasatospora sp. MMS16-BH015.
KEGG pathway kit00400
Class: Metabolism > Amino acid metabolism
